Organism: Arabidopsis lyrata

Inferred computationally, by protein orthology, from the curated rice pathway; names of forms and residue numbers follow that pathway's proteins.

Steps, following the curated links (steps without a link are placed after those that make their inputs):

Step 1: dihydroneopterin aldolase
Inputs: dihydroneopterin
Outputs: glycolaldehyde + 6-hydroxymethyl-dihydropterin
Location: cytosol
Catalysed by: Homologues of dihydroneopterin aldolase (LOC_OS08G44210.1), dihydroneopterin aldolase activity (EC 4.1.2.25)
Where:
  dihydroneopterin = 7,8-dihydroneopterin
  Homologues of dihydroneopterin aldolase (LOC_OS08G44210.1) = any of LOC9302599, fgenesh2_kg.3__1222__AT3G11750.1, LOC9321529
Leads to: step 2

Step 2: 2-amino-4-hydroxy-6-hydroxymethyldihydropteridine pyrophosphokinase
Inputs: 6-hydroxymethyl-dihydropterin + ATP
Outputs: 2-amino-4-hydroxy-6-hydroxymethyl-7,8-dihydropteridine diphosphate + AMP
Location: cytosol
Catalysed by: Homologues of folic acid synthesis protein (LOC_OS07G42632.1), 2-amino-4-hydroxy-6-hydroxymethyldihydropteridine diphosphokinase activity (EC 2.7.6.3)
Where:
  2-amino-4-hydroxy-6-hydroxymethyl-7,8-dihydropteridine diphosphate = (2-amino-4-hydroxy-7,8-dihydropteridin-6-yl)methyl trihydrogen diphosphate
  Homologues of folic acid synthesis protein (LOC_OS07G42632.1) = any of fgenesh2_kg.2__1173__AT1G69190.1, LOC9305475
Leads to: step 3

Step 3: Dihydropteroate synthase
Inputs: ABENZ + 2-amino-4-hydroxy-6-hydroxymethyl-7,8-dihydropteridine diphosphate
Outputs: 7,8-dihydropteroate + PPi
Location: cytosol
Catalysed by: dihydropteroate synthase, dihydropteroate synthase activity (EC 2.5.1.15)
Where:
  ABENZ = 4-aminobenzoic acid
  7,8-dihydropteroate = 7,8-dihydropteroic acid
  dihydropteroate synthase = any of Homologues of folic acid synthesis protein (LOC_OS07G42632.1), LOC9326152

Step 4: dihydrofolate reductase
Inputs: DHF + NADPH + H+
Outputs: NADP+ + THF
Location: cytosol
Catalysed by: Al_scaffold_0004_72, dihydrofolate reductase activity (EC 1.5.1.3)
Where:
  DHF = dihydrofolate(2-)
  THF = (6S)-5,6,7,8-tetrahydrofolate(2-)
Leads on, in another pathway, to: folylpolyglutamate synthetase; tetrahydrofolate synthase; Glycine hydroxymethyltransferase; Glycine hydroxymethyltransferase II

Step 5: phosphoribosylglycinamide formyltransferase
Inputs: 10-formyl-THF + PRGA
Outputs: N-Formyl-GAR + THF
Location: cytosol
Catalysed by: Homologues of formyl transferase (LOC_OS05G18790.1), phosphoribosylglycinamide formyltransferase activity (EC 2.1.2.2)
Where:
  10-formyl-THF = 10-formyltetrahydrofolate(2-)
  PRGA = N(1)-(5-phospho-beta-D-ribosyl)glycinamide(1-)
  N-Formyl-GAR = N(2)-formyl-N(1)-(5-phospho-beta-D-ribosyl)glycinamide(2-)
  Homologues of formyl transferase (LOC_OS05G18790.1) = any of LOC9323375, LOC9327187

Genes (9): Al_scaffold_0004_72, LOC9302599, LOC9305475, LOC9321529, LOC9323375, LOC9326152, LOC9327187, fgenesh2_kg.2__1173__AT1G69190.1, fgenesh2_kg.3__1222__AT3G11750.1

Pathway: Tetrahydrofolate biosynthesis I
Plant Reactome R-ALY-1119265; GO: tetrahydrofolate biosynthetic process (GO:0046654)

Part of: Cofactor biosyntheses